7-cyano-7-deazaguanine biosynthesis in Mariprofundus erugo

Class: Purine metabolism. Proteins placed by automatic annotation (unreviewed entries).

Member: 6-carboxytetrahydropterin synthase (EC 4.1.2.50). Genes: FEF65_13140 (A0A5R9GFP5)
  7,8-dihydroneopterin 3'-triphosphate + H2O = 6-carboxy-5,6,7,8-tetrahydropterin + triphosphate + acetaldehyde + 2 H(+) [RHEA:27966]
Member: 7-carboxy-7-deazaguanine synthase (EC 4.3.99.3). Genes: queE (FEF65_11815, A0A5R9GGF9)
  6-carboxy-5,6,7,8-tetrahydropterin + H(+) = 7-carboxy-7-carbaguanine + NH4(+) [RHEA:27974]
Member: 7-cyano-7-deazaguanine synthase (EC 6.3.4.20). Genes: queC (FEF65_11820, A0A5R9GNX6)
  7-carboxy-7-carbaguanine + NH4(+) + 2 ATP = 7-cyano-7-carbaguanine + 2 AMP + 2 diphosphate + 2 H(+) [RHEA:27982]
